O-Antigen nucleotide sugar biosynthesis - Acinetobacter chinensis
KEGG pathway achi00541
Organism: Acinetobacter chinensis (Prokaryotes > Bacteria > other Gammaproteobacteria > Acinetobacter)
Projected from a reference pathway through KEGG orthologs, so not all of it need apply to this organism.
Class: Metabolism > Glycan biosynthesis and metabolism

The O-antigen is a repetitive glycan polymer with a repeat unit of two to six sugar residues, and comprises the outermost and immunogenic domain of the lipopolysaccharide (map00540). Most of the sugar residues are derived from nucleotide sugars and the genes for their biosynthesis seem to be well conserved among Gram-negative bacterial species. They include UDP-sugars synthesized from Glc-1P via UDP-Glc or from GlcNAc-1P via UDP-GlcNAc, GDP-sugars synthesized from Fru-6P via GDP-Man, and dTDP-sugars and CDP-sugars synthesized from Glc-1P via dTDP-Glc and CDP-Glc, respectively. CMP-sugars are also synthesized from UDP-GlcNAc. The O-antigen nucleotide sugar biosynthesis genes often form gene clusters with glycosyltransferase genes and other processing genes such as for translocation and polymerization.

CMP-KDO biosynthesis, ribulose-5P => CMP-KDO (module M00063, complete in this genome):
1) D-Ribulose 5-phosphate <=> D-Arabinose 5-phosphate. D-Arabinose 5-phosphate <=> D-Ribulose 5-phosphate (R01530, EC 5.3.1.13). Catalysed by arabinose-5-phosphate isomerase: CDG60_11420.
2) D-Arabinose 5-phosphate => 3-Deoxy-D-manno-octulosonate 8-phosphate. 3-Deoxy-D-manno-octulosonate 8-phosphate + Orthophosphate <=> Phosphoenolpyruvate + D-Arabinose 5-phosphate + H2O (R03254, EC 2.5.1.55). Catalysed by 2-dehydro-3-deoxyphosphooctonate aldolase (KDO 8-P synthase): CDG60_08125.
3) 3-Deoxy-D-manno-octulosonate 8-phosphate => 3-Deoxy-D-manno-octulosonate. 3-Deoxy-D-manno-octulosonate 8-phosphate + H2O <=> 3-Deoxy-D-manno-octulosonate + Orthophosphate (R03350, EC 3.1.3.45). Catalysed by 3-deoxy-D-manno-octulosonate 8-phosphate phosphatase (KDO 8-P phosphatase): CDG60_11415.
4) 3-Deoxy-D-manno-octulosonate => CMP-3-deoxy-D-manno-octulosonate. CTP + 3-Deoxy-D-manno-octulosonate <=> Diphosphate + CMP-3-deoxy-D-manno-octulosonate (R03351, EC 2.7.7.38). Catalysed by 3-deoxy-manno-octulosonate cytidylyltransferase (CMP-KDO synthetase): kdsB (CDG60_10365).

UDP-ManNAc3NAcA biosynthesis, UDP-GlcNAc => UDP-ManNAc3NAcA (module M01035, partly present):
1) UDP-N-acetyl-alpha-D-glucosamine => UDP-N-acetyl-2-amino-2-deoxy-D-glucuronate. UDP-N-acetyl-alpha-D-glucosamine + 2 NAD+ + H2O <=> UDP-N-acetyl-2-amino-2-deoxy-D-glucuronate + 2 NADH + 2 H+ (R00421, EC 1.1.1.136). Catalysed by UDP-N-acetyl-D-glucosamine/UDP-N-acetyl-D-galactosamine dehydrogenase: tviB (CDG60_01070).
2) UDP-N-acetyl-2-amino-2-deoxy-D-glucuronate => UDP-2-acetamido-2-deoxy-alpha-D-ribo-hex-3-uluronate. UDP-N-acetyl-2-amino-2-deoxy-D-glucuronate + NAD+ <=> UDP-2-acetamido-2-deoxy-alpha-D-ribo-hex-3-uluronate + NADH + H+ (R10140, EC 1.1.1.335). Catalysed by UDP-N-acetyl-2-amino-2-deoxyglucuronate dehydrogenase: CDG60_01075.
3) UDP-2-acetamido-2-deoxy-alpha-D-ribo-hex-3-uluronate => UDP-2-acetamido-3-amino-2,3-dideoxy-alpha-D-glucuronate. UDP-2-acetamido-2-deoxy-alpha-D-ribo-hex-3-uluronate + L-Glutamate <=> UDP-2-acetamido-3-amino-2,3-dideoxy-alpha-D-glucuronate + 2-Oxoglutarate (R10141, EC 2.6.1.98). Catalysed by UDP-2-acetamido-2-deoxy-ribo-hexuluronate aminotransferase: CDG60_01085.
4) UDP-2-acetamido-3-amino-2,3-dideoxy-alpha-D-glucuronate => UDP-2,3-diacetamido-2,3-dideoxy-alpha-D-glucuronate. Acetyl-CoA + UDP-2-acetamido-3-amino-2,3-dideoxy-alpha-D-glucuronate <=> CoA + UDP-2,3-diacetamido-2,3-dideoxy-alpha-D-glucuronate (R10100, EC 2.3.1.201). Catalysed by UDP-2-acetamido-3-amino-2,3-dideoxy-glucuronate N-acetyltransferase: CDG60_01080.
5) UDP-2,3-diacetamido-2,3-dideoxy-alpha-D-glucuronate => UDP-2,3-diacetamido-2,3-dideoxy-alpha-D-mannuronate. Reaction R09600. No gene is listed for this step.

dTDP-L-Rha biosynthesis, Glc-1P => dTDP-L-Rha (module M00793, partly present):
1) D-Glucose 1-phosphate => dTDP-glucose. dTTP + D-Glucose 1-phosphate <=> Diphosphate + dTDP-glucose (R02328, EC 2.7.7.24). Catalysed by glucose-1-phosphate thymidylyltransferase: rfbA (CDG60_03805).
2) dTDP-glucose => dTDP-4-oxo-6-deoxy-D-glucose. dTDP-glucose <=> dTDP-4-oxo-6-deoxy-D-glucose + H2O (R06513, EC 4.2.1.46). Catalysed by dTDP-glucose 4,6-dehydratase: rfbB (CDG60_03800).
3) dTDP-4-oxo-6-deoxy-D-glucose => dTDP-4-dehydro-beta-L-rhamnose. Reaction R06514. No gene is listed for this step.
4) dTDP-4-dehydro-beta-L-rhamnose => dTDP-L-rhamnose. Reaction R02777. No gene is listed for this step.

Further reactions:
- UDP-glucose => UDP-glucuronate. UDP-glucose + H2O + 2 NAD+ <=> UDP-glucuronate + 2 NADH + 2 H+ (R00286, EC 1.1.1.22). Catalysed by UDPglucose 6-dehydrogenase: CDG60_01140, CDG60_03770.
- UDP-N-acetyl-D-galactosamine => UDP-N-acetyl-D-galactosaminuronic acid. UDP-N-acetyl-D-galactosamine + 2 NAD+ + H2O <=> UDP-N-acetyl-D-galactosaminuronic acid + 2 NADH + 2 H+ (R06894, EC 1.1.1.-). Catalysed by UDP-N-acetyl-D-glucosamine/UDP-N-acetyl-D-galactosamine dehydrogenase: tviB.
- GDP-4-amino-4,6-dideoxy-alpha-D-mannose => GDP-4-acetamido-4,6-dideoxy-alpha-D-mannose. Acetyl-CoA + GDP-4-amino-4,6-dideoxy-alpha-D-mannose <=> CoA + GDP-4-acetamido-4,6-dideoxy-alpha-D-mannose (R10514, EC 2.3.1.227). Catalysed by GDP-perosamine N-acetyltransferase: CDG60_01120.
- UDP-N-acetyl-alpha-D-glucosamine <=> UDP-N-acetyl-D-mannosamine (R00420, EC 5.1.3.14). Catalysed by UDP-N-acetylglucosamine 2-epimerase (non-hydrolysing): CDG60_16220.
- D-Glucose 1-phosphate <=> UDP-glucose. UTP + D-Glucose 1-phosphate <=> Diphosphate + UDP-glucose (R00289, EC 2.7.7.9). Catalysed by UTP--glucose-1-phosphate uridylyltransferase: galU (CDG60_01135).

Compounds on the reference map, across all species:
UDP-glucose; UDP-N-acetyl-alpha-D-glucosamine; UDP-alpha-D-galactose; D-Fructose 6-phosphate; GDP-mannose; D-Glucose 1-phosphate; CMP-N-acetylneuraminate; UDP-glucuronate; UDP-N-acetyl-D-galactosamine; N-Acetylneuraminate; D-Mannose 6-phosphate; GDP-L-fucose; CDP-glucose; UDP-D-galacturonate; D-Mannose 1-phosphate; N-Acetyl-D-mannosamine; dTDP-4-dehydro-beta-L-rhamnose; dTDP-glucose; UDP-N-acetyl-D-mannosamine; CDP-4-dehydro-6-deoxy-D-glucose; GDP-4-dehydro-6-deoxy-D-mannose; CDP-abequose; UDP-L-iduronate; GDP-6-deoxy-D-talose; GDP-6-deoxy-D-mannose; dTDP-6-deoxy-beta-L-talose; dTDP-L-rhamnose; CDP-3,6-dideoxy-D-glucose; CDP-3,6-dideoxy-D-mannose; UDP-alpha-D-galactofuranose; dTDP-4-amino-4,6-dideoxy-D-glucose; CDP-4-dehydro-3,6-dideoxy-D-glucose; dTDP-4-amino-4,6-dideoxy-D-galactose; N-Acetyl-alpha-D-glucosamine 1-phosphate; UDP-N-acetyl-2-amino-2-deoxy-D-glucuronate; UDP-2-acetamido-4-dehydro-2,6-dideoxyglucose; UDP-2-acetamido-4-amino-2,4,6-trideoxy-alpha-D-glucose; dTDP-4-acetamido-4,6-dideoxy-D-glucose; UDP-N-acetyl-D-mannosaminouronate; dTDP-D-fucose; dTDP-4-oxo-6-deoxy-D-glucose; dTDP-3-oxo-6-deoxy-D-glucose; dTDP-3-amino-3,6-dideoxy-D-glucose; UDP-N-acetyl-D-galactosaminuronic acid; CDP-4-dehydro-3,6-dideoxy-D-glucose epimer; CDP-ascarylose; UDP-2,3-diacetamido-2,3-dideoxy-alpha-D-glucuronate; UDP-2,3-diacetamido-2,3-dideoxy-alpha-D-mannuronate; UDP-2-acetamido-2,6-dideoxy-beta-L-arabino-hexos-4-ulose; dTDP-3-amino-3,6-dideoxy-alpha-D-galactopyranose; dTDP-3-dehydro-6-deoxy-alpha-D-galactopyranose; UDP-4-amino-4,6-dideoxy-N-acetyl-beta-L-altrosamine; UDP-2,4-bis(acetamido)-2,4,6-trideoxy-beta-L-altropyranose; 2,4-Bis(acetamido)-2,4,6-trideoxy-beta-L-altropyranose; Pseudaminic acid; CMP-pseudaminic acid; dTDP-3-acetamido-3,6-dideoxy-alpha-D-galactopyranose; UDP-2-acetamido-3-amino-2,3-dideoxy-alpha-D-glucuronate; UDP-2-acetamido-2-deoxy-alpha-D-ribo-hex-3-uluronate; dTDP-4-acetamido-4,6-dideoxy-alpha-D-galactose; GDP-4-dehydro-3,6-dideoxy-alpha-D-mannose; GDP-beta-L-colitose; GDP-4-amino-4,6-dideoxy-alpha-D-mannose; GDP-4-acetamido-4,6-dideoxy-alpha-D-mannose; dTDP-alpha-D-fucofuranose; UDP-2-acetamido-2,6-dideoxy-beta-L-talose; UDP-2-acetamido-2,6-dideoxy-beta-L-lyxo-4-hexulose; UDP-N-acetyl-beta-L-fucosamine; UDP-2-acetamido-2-deoxy-alpha-D-galacturonamide; UDP-2,3-dideoxy-2-acetamido-3-acetamidino-alpha-D-mannuronic acid; UDP-2-acetamido-4-(D-alanylamino)-2,4,6-trideoxy-alpha-D-glucopyranose; UDP-2-acetamido-4-(D-alanylamino)-2,4,6-trideoxy-alpha-D-mannopyranose; 2-Acetamido-4-(D-alanylamino)-2,4,6-trideoxy-D-mannopyranose; 5-N-Acetyl-7-N-(D-alanyl)-legionaminic acid; CMP-5-N-acetyl-7-N-(D-alanyl)-legionaminic acid; UDP-2,4-diacetamido-2,4,6-trideoxy-beta-L-idose; UDP-2,4-diacetamido-2,4,6-trideoxy-beta-L-gulose; 2,4-Diacetamido-2,4,6-trideoxy-beta-L-gulose; 5,7-Diacetamido-3,5,7,9-tetradeoxy-L-glycero-D-galacto-non-2-ulosonic acid; CMP-5,7-diacetamido-3,5,7,9-tetradeoxy-L-glycero-D-galacto-non-2-ulosonic acid; dTDP-3-acetamido-3,6-dideoxy-alpha-D-glucose; UDP-2-acetamido-2,6-dideoxy-beta-L-mannose; UDP-2-acetamido-2,6-dideoxy-beta-L-glucose; UDP-2-acetamido-2,6-dideoxy-alpha-D-galactose; UDP-2-acetamido-2,6-dideoxy-alpha-D-glucose; UDP-2,6-dideoxy-2-acetamidino-beta-L-galactose; UDP-4-amino-4,6-dideoxy-N-acetyl-beta-L-idosamine; GDP-N-formyl-alpha-D-perosamine; UDP-2-acetamido-4-amino-2,4,6-trideoxy-D-galactose; UDP-2-acetamido-2-deoxy-L-altruronic acid

Modules complete in this genome:
- CMP-KDO biosynthesis, ribulose-5P => CMP-KDO (M00063)

Related pathways:
- Amino sugar and nucleotide sugar metabolism
